# Tyrosine metabolism - Paludibacter propionicigenes
KEGG pathway ppn00350
Organism: Paludibacter propionicigenes (Prokaryotes > Bacteria > Bacteroidota > Paludibacter)
The steps and any description are KEGG's general ones. This genome's genes are matched to them by orthology.
Class: Metabolism > Amino acid metabolism

Reactions
* L-Tyrosine <=> 3-(4-Hydroxyphenyl)pyruvate. L-Tyrosine + 2-Oxoglutarate <=> 3-(4-Hydroxyphenyl)pyruvate + L-Glutamate (R00734, EC 2.6.1.1, 2.6.1.9). Catalysed by aspartate aminotransferase: Palpr_2603, Palpr_1065; histidinol-phosphate aminotransferase: Palpr_3041.
* L-Tyrosine <=> Phenol. L-Tyrosine + H2O <=> Phenol + Pyruvate + Ammonia (R00728, EC 4.1.99.2). Catalysed by tyrosine phenol-lyase: Palpr_1828.
